EMBL GEMs Sandaracinus amylolyticus DSM 53668: Methionine Metabolism
Organism: Sandaracinus amylolyticus DSM 53668
21 reactions and 13 genes.
The model file names no subsystems; reactions are grouped by the subsystem or pathway that their identifiers have in BiGG, VMH, KEGG or MetaCyc, so a group may be only a fragment of its pathway.

1. Homoserine O trans acetylase (HSERTA), EC 2.3.1.31
   Acetyl-CoA + L-Homoserine ⇌ CoA + O Acetyl L homoserine  (cytosol)

2. O acetylhomoserine  thiol  lyase (AHSERL2), EC 2.5.1.49
   Hydrogen sulfide + O Acetyl L homoserine → Acetate + H+ + L-Homocysteine  (cytosol)
   Genes: WP_053238679.1

3. Adenosylhomocysteinase (AHCi), EC 3.3.1.1
   S-Adenosyl-L-homocysteine + H2O ⇌ Adenosine + L-Homocysteine  (cytosol)
   Genes: WP_053232719.1

4. Cystathionine beta synthase (CYSTS), EC 4.2.1.22
   L-Homocysteine + L-Serine → L-Cystathionine + H2O  (cytosol)
   Genes: WP_053231866.1

5. Cystathionine g lyase (CYSTGL), EC 4.4.1.1
   L-Cystathionine + H2O → 2-Oxobutanoate + L-Cysteine + Ammonium  (cytosol)
   Genes: WP_053238679.1

6. Metb1 (METB1), EC 2.5.1.48
   L-Cysteine + O Acetyl L homoserine → Acetate + L-Cystathionine + H+  (cytosol)
   Genes: WP_053238679.1

7. Cystathionine b-lyase (CYSTL), EC 4.4.1.8
   L-Cystathionine + H2O → L-Homocysteine + Ammonium + Pyruvate  (cytosol)
   Genes: WP_053238679.1

8. Homocysteine S-methyltransferase (HCYSMT), EC 2.1.1.10
   S-Adenosyl-L-methionine + L-Homocysteine → S-Adenosyl-L-homocysteine + H+ + L-Methionine  (cytosol)
   Genes: WP_053236946.1

9. Cytosine 5 methyltransferase (CYTOM), EC 2.1.1.37
   S-Adenosyl-L-methionine + Cytosine ⇌ S-Adenosyl-L-homocysteine + H+ + 5-Methylcytosine  (cytosol)

10. Methionine adenosyltransferase (METAT), EC 2.5.1.6
   ATP + H2O + L-Methionine → S-Adenosyl-L-methionine + Phosphate + Diphosphate  (cytosol)
   Genes: WP_053230646.1 or WP_053237207.1

11. Methionine g lyase (METGL), EC 4.4.1.11
   H2O + L-Methionine → 2-Oxobutanoate + Ammonium + Methanethiol  (cytosol)
   Genes: WP_053235405.1

12. Methionine oxidation (spontaneous) (METOX1s)
   Hydrogen peroxide + L-Methionine → H2O + L-Methionine Sulfoxide  (cytosol)
   Genes: none (spontaneous)

13. L-methionine-S-oxide reductase (METSOXR1), EC 1.8.4.14
   L-Methionine Sulfoxide + Reduced thioredoxin → H2O + L-Methionine + Oxidized thioredoxin  (cytosol)
   Genes: WP_083458494.1 or (WP_053231363.1 and WP_053232692.1) or (WP_053231363.1 and WP_053238225.1)

14. Methionine oxidation 2 (spontaneous) (METOX2s)
   Hydrogen peroxide + L-Methionine → H2O + L-methionine-R-sulfoxide  (cytosol)
   Genes: none (spontaneous)

15. L-methionine-R-sulfoxide reductase (METSOXR2), EC 1.8.4.14
   L-methionine-R-sulfoxide + Reduced thioredoxin → H2O + L-Methionine + Oxidized thioredoxin  (cytosol)
   Genes: WP_053237084.1 or WP_083458494.1 or (WP_053232692.1 and WP_053237084.1) or (WP_053232692.1 and WP_083458494.1) or (WP_053237084.1 and WP_053238225.1)

16. Methionine synthase (METS), EC 2.1.1.13
   5-Methyltetrahydrofolate + L-Homocysteine → H+ + L-Methionine + 5,6,7,8-Tetrahydrofolate  (cytosol)
   Genes: WP_053234926.1

17. METS (METS_1), EC 2.1.1.13
   5-Methyltetrahydrofolate + L-Homocysteine → L-Methionine + 5,6,7,8-Tetrahydrofolate  (cytosol)
   Genes: WP_053234926.1

18. O-succinylhomoserine lyase (L-cysteine) (SHSL1), EC 2.5.1.48
   L-Cysteine + O-Succinyl-L-homoserine → L-Cystathionine + H+ + Succinate  (cytosol)
   Genes: WP_053238679.1

19. Homoserine O-succinyltransferase (HSST), EC 2.3.1.46
   L-Homoserine + Succinyl-CoA → CoA + O-Succinyl-L-homoserine  (cytosol)

20. O-succinylhomoserine lyase (H2S) (SHSL2r), EC 2.5.1.48
   Hydrogen sulfide + O-Succinyl-L-homoserine → H+ + L-Homocysteine + Succinate  (cytosol)
   Genes: WP_053238679.1

21. O succinylhomoserine lyase  elimination   reversible (SHSL4r), EC 4.2.99.9
   H2O + O-Succinyl-L-homoserine → 2-Oxobutanoate + H+ + Ammonium + Succinate  (cytosol)
   Genes: WP_053238679.1

Genes: WP_053232719.1, WP_053238679.1, WP_053231866.1, WP_053236946.1, WP_053230646.1, WP_053237207.1, WP_053235405.1, WP_053234926.1, WP_083458494.1, WP_053231363.1, WP_053232692.1, WP_053238225.1, WP_053237084.1